Nicotinate and nicotinamide metabolism in Drosophila grimshawi
Subsystem of Path2Models BMID000000141261, a genome-scale metabolic model of Drosophila grimshawi. It holds 11 reactions and 12 genes.
The model assigns no subsystems; reactions are grouped by the KEGG pathway of their KEGG reaction, so a group may be only a fragment of its pathway. Arrows are two-way because the pipeline did not curate directions.

1. Nicotinate D-ribonucleoside:orthophosphate ribosyltransferase, EC 2.4.2.1
   H(+) + nicotinate + alpha-D-ribose 1-phosphate(2-) ⇌ beta-D-ribosylnicotinate + phosphate  (intracellular)
   Genes: LOC6556749 [Dgri_GH15756] or LOC6561292 [Dgri_GH20577]

2. Nicotinate D-ribonucleotide phosphohydrolase, EC 3.1.3.5
   nicotinate beta-D-ribonucleotide + H2O ⇌ beta-D-ribosylnicotinate + phosphate  (intracellular)
   Genes: Dgri_GH12351 or LOC6569297 [Dgri_GH17923] or cN-IIIB [Dgri_GH20977] or LOC6560857 [Dgri_GH21404] or LOC6560728 [Dgri_GH21406]

3. Nicotinate D-ribonucleotide:diphosphate phosphoribosyltransferase, EC 2.4.2.11
   H(+) + nicotinate + 5-phosphoribosyl diphosphate ⇌ diphosphate(3-) + nicotinate beta-D-ribonucleotide  (intracellular)
   Genes: Naprt [Dgri_GH10232]

4. ATP:nicotinamide-nucleotide adenylyltransferase, EC 2.7.7.1, 2.7.7.18
   H(+) + nicotinate beta-D-ribonucleotide + ATP ⇌ diphosphate(3-) + deamido-NAD(2-)  (intracellular)
   Genes: Nmnat [Dgri_GH19439]

5. Deamido-NAD+:L-glutamine amido-ligase (AMP-forming), EC 6.3.1.5, 6.3.5.1
   H2O + ATP + deamido-NAD(2-) + L-glutamine zwitterion ⇌ H(+) + diphosphate(3-) + AMP + NAD(+) + L-glutamate  (intracellular)
   Genes: Nadsyn [Dgri_GH11939]

6. ATP:nicotinamide-nucleotide adenylyltransferase, EC 2.7.7.1, 2.7.7.18
   H(+) + ATP + beta-nicotinamide D-ribonucleotide ⇌ diphosphate(3-) + NAD(+)  (intracellular)
   Genes: Nmnat [Dgri_GH19439]

7. ATP:NAD+ 2'-phosphotransferase, EC 2.7.1.23
   H(+) + NADP(+) + ADP ⇌ ATP + NAD(+)  (intracellular)
   Genes: Nadk1b [Dgri_GH22631] or Dgri_GH22633

8. deamido-NAD+:ammonia ligase (AMP-forming), EC 6.3.1.5, 6.3.5.1
   H(+) + diphosphate(3-) + AMP + NAD(+) ⇌ NH4(+) + ATP + deamido-NAD(2-)  (intracellular)
   Genes: Nadsyn [Dgri_GH11939]

9. NADPH:NAD+ oxidoreductase, EC 1.6.1.1, 1.6.1.2
   NADPH + NAD(+) ⇌ NADH(2-) + NADP(+)  (intracellular)
   Genes: Nadk1b [Dgri_GH22631] or Dgri_GH22633

10. Nicotinamide ribonucleotide phosphohydrolase, EC 3.1.3.5
   H2O + beta-nicotinamide D-ribonucleotide ⇌ beta-nicotinamide D-riboside + phosphate  (intracellular)
   Genes: Dgri_GH12351 or LOC6569297 [Dgri_GH17923] or cN-IIIB [Dgri_GH20977] or LOC6560857 [Dgri_GH21404] or LOC6560728 [Dgri_GH21406]

11. N-Ribosylnicotinamide:orthophosphate ribosyltransferase, EC 2.4.2.1
   H(+) + nicotinamide + alpha-D-ribose 1-phosphate(2-) ⇌ beta-nicotinamide D-riboside + phosphate  (intracellular)
   Genes: LOC6556749 [Dgri_GH15756] or LOC6561292 [Dgri_GH20577]

Genes: Dgri_GH12351, LOC6569297, cN-IIIB, LOC6560857, LOC6560728, LOC6556749, LOC6561292, Nmnat, Nadsyn, Naprt, Nadk1b, Dgri_GH22633